Inositol phosphate metabolism - Pullulanibacillus sp. KACC 23026
KEGG pathway puk00562
Organism: Pullulanibacillus sp. KACC 23026 (Prokaryotes > Bacteria > Bacilli > Pullulanibacillus)
Derived from the reference map by orthology, which does not show that the pathway is active here.
Class: Metabolism > Carbohydrate metabolism

[Reactions]
- 1D-myo-Inositol 3-phosphate => myo-Inositol. 1D-myo-Inositol 3-phosphate + H2O <=> myo-Inositol + Orthophosphate (R01187, EC 3.1.3.25). Catalysed by myo-inositol-1(or 4)-monophosphatase: PU629_16430.
- 1-Phosphatidyl-D-myo-inositol => Inositol 1-phosphate. 1-Phosphatidyl-D-myo-inositol + H2O <=> Inositol 1-phosphate + 1,2-Diacyl-sn-glycerol (R03332, EC 3.1.4.3). Catalysed by phospholipase C: PU629_21580.
- Inositol 1-phosphate => myo-Inositol. Inositol 1-phosphate + H2O <=> myo-Inositol + Orthophosphate (R01185, EC 3.1.3.25). Catalysed by myo-inositol-1(or 4)-monophosphatase: PU629_16430.
- 3-Oxopropanoate => Acetyl-CoA. 3-Oxopropanoate + CoA + NAD+ <=> Acetyl-CoA + CO2 + NADH + H+ (R00705, EC 1.2.1.18, 1.2.1.27). Catalysed by malonate-semialdehyde dehydrogenase (acetylating) / methylmalonate-semialdehyde dehydrogenase: PU629_11190.
- 3-Oxopropanoate => Acetyl-CoA. 3-Oxopropanoate + CoA + NADP+ <=> Acetyl-CoA + CO2 + NADPH + H+ (R00706, EC 1.2.1.18). Catalysed by malonate-semialdehyde dehydrogenase (acetylating) / methylmalonate-semialdehyde dehydrogenase: PU629_11190.
- Glycerone phosphate => D-Glyceraldehyde 3-phosphate. D-Glyceraldehyde 3-phosphate <=> Glycerone phosphate (R01015, EC 5.3.1.1). Catalysed by triosephosphate isomerase (TIM): tpiA (PU629_04540).
- myo-Inositol 4-phosphate => myo-Inositol. myo-Inositol 4-phosphate + H2O <=> myo-Inositol + Orthophosphate (R01186, EC 3.1.3.25). Catalysed by myo-inositol-1(or 4)-monophosphatase: PU629_16430.
